Protein lipoylation via endogenous pathway in Tengunoibacter tsumagoiensis

Class: Protein modification. Proteins placed by automatic annotation (unreviewed entries).

Sub-pathway: protein N(6)-(lipoyl)lysine from octanoyl-[acyl-carrier-protein]
Step 2 of 2: lipoyl synthase (EC 2.8.1.8). Genes: lipA (KTT_31920, A0A402A2F9)
  [[Fe-S] cluster scaffold protein carrying a second [4Fe-4S](2+) cluster] + N(6)-octanoyl-L-lysyl-[protein] + 2 oxidized [2Fe-2S]-[ferredoxin] + 2 S-adenosyl-L-methionine + 4 H(+) = [[Fe-S] cluster scaffold protein] + N(6)-[(R)-dihydrolipoyl]-L-lysyl-[protein] + 4 Fe(3+) + 2 hydrogen sulfide + 2 5'-deoxyadenosine + 2 L-methionine + 2 reduced [2Fe-2S]-[ferredoxin] [RHEA:16585]
